# alpha-Linolenic acid metabolism - Psychrobacter cibarius
KEGG pathway pcia00592
Organism: Psychrobacter cibarius (Prokaryotes > Bacteria > other Gammaproteobacteria > Psychrobacter)
Projected from a reference pathway through KEGG orthologs, so not all of it need apply to this organism.
Class: Metabolism > Lipid metabolism

## Reactions
3-Oxo-OPC8-CoA => OPC6-CoA. OPC6-CoA + Acetyl-CoA <=> CoA + 3-Oxo-OPC8-CoA (R07891, EC 2.3.1.16). Catalysed by acetyl-CoA acyltransferase: fadA (Q6344_13040).
3-Oxo-OPC6-CoA => OPC4-CoA. OPC4-CoA + Acetyl-CoA <=> CoA + 3-Oxo-OPC6-CoA (R07895, EC 2.3.1.16). Catalysed by acetyl-CoA acyltransferase: fadA.
3-Oxo-OPC4-CoA => (+)-7-Isojasmonic acid CoA. (+)-7-Isojasmonic acid CoA + Acetyl-CoA <=> CoA + 3-Oxo-OPC4-CoA (R07899, EC 2.3.1.16). Catalysed by acetyl-CoA acyltransferase: fadA.
Phosphatidylcholine => (9Z,12Z,15Z)-Octadecatrienoic acid. Phosphatidylcholine + H2O <=> 1-Acyl-sn-glycero-3-phosphocholine + (9Z,12Z,15Z)-Octadecatrienoic acid (R07859, EC 3.1.1.4). Catalysed by phospholipase A1/A2: Q6344_01590.
Phosphatidylcholine => (9Z,12Z,15Z)-Octadecatrienoic acid. Phosphatidylcholine + H2O <=> 2-Acyl-sn-glycero-3-phosphocholine + (9Z,12Z,15Z)-Octadecatrienoic acid (R07860, EC 3.1.1.32). Catalysed by phospholipase A1/A2: Q6344_01590.
